Unassigned in Dorea formicigenerans ERR1203975
Subsystem of AGORA2 Dorea formicigenerans ERR1203975, a genome-scale metabolic model of Dorea formicigenerans ERR1203975, version 2.01. It holds 4 reactions and 5 genes.

1. Oxaloacetate Decarboxylase, EC 1.1.1.38, 1.1.1.40, 4.1.1.-, 4.1.1.3
   proton + Oxaloacetate → Carbon dioxide + Pyruvate  (cytosol)
   Genes: ERR1203975.contigs.RAST.CDS.2566 or ERR1203975.contigs.RAST.CDS.2568 or ERR1203975.contigs.RAST.CDS.2567
   KEGG R00219; MetaNetX MNXR102097

2. ATP:(R)-Glycerate 3-Phosphotransferase Ec:2.7.1.31
   ATP + D-glycerate → 3-Phospho-D-glycerate + ADP + proton  (cytosol)
   Genes: ERR1203975.contigs.RAST.CDS.2439
   MetaNetX MNXR2756

3. Isocitrate:NADP+ Oxidoreductase (Decarboxylating) Ec:1.1.1.42
   Isocitrate + Nicotinamide adenine dinucleotide phosphate ⇌ oxalatosuccinate(3-) + proton + Nicotinamide adenine dinucleotide phosphate - reduced  (cytosol)
   Genes: ERR1203975.contigs.RAST.CDS.2419
   KEGG R01899; MetaNetX MNXR105340

4. Oxalosuccinate:NADP+ Oxidoreductase (Decarboxylating) Ec:1.1.1.42
   oxalatosuccinate(3-) + proton → 2-Oxoglutarate + Carbon dioxide  (cytosol)
   Genes: ERR1203975.contigs.RAST.CDS.2419
   KEGG R00268; MetaNetX MNXR105305